(R)-pantothenate biosynthesis in Arthrobacter cupressi

Class: Cofactor biosynthesis. Proteins placed by automatic annotation (unreviewed entries).

Sub-pathway: (R)-pantoate from 3-methyl-2-oxobutanoate
Step 1 of 2: 3-methyl-2-oxobutanoate hydroxymethyltransferase (EC 2.1.2.11). Genes: panB (SAMN05216555_11499, A0A1G8VNR7)
  (6R)-5,10-methylene-5,6,7,8-tetrahydrofolate + 3-methyl-2-oxobutanoate + H2O = 2-dehydropantoate + (6S)-5,6,7,8-tetrahydrofolate [RHEA:11824]

Sub-pathway: beta-alanine from L-aspartate
Step 1 of 1: aspartate 1-decarboxylase (EC 4.1.1.11). Genes: panD (SAMN05216555_10385, A0A1G8LJJ6)
  L-aspartate + H(+) = beta-alanine + CO2 [RHEA:19497]

Sub-pathway: (R)-pantothenate from (R)-pantoate and beta-alanine
Step 1 of 1: pantoate--beta-alanine ligase (AMP-forming) (EC 6.3.2.1). Genes: panC (SAMN05216555_106232, A0A1G8QMP1)
  (R)-pantoate + beta-alanine + ATP = (R)-pantothenate + AMP + diphosphate + H(+) [RHEA:10912]
